Organism: Mycolicibacterium chitae. Proteins placed by automatic annotation (unreviewed entries).

Member: glucosamine-1-phosphate N-acetyltransferase (EC 2.3.1.157); UDP-N-acetylglucosamine diphosphorylase (EC 2.7.7.23). Genes: glmU (NCTC10485_00908, A0A3S4SXS2)
  alpha-D-glucosamine 1-phosphate + acetyl-CoA = N-acetyl-alpha-D-glucosamine 1-phosphate + CoA + H(+) [RHEA:13725]
  N-acetyl-alpha-D-glucosamine 1-phosphate + UTP + H(+) = UDP-N-acetyl-alpha-D-glucosamine + diphosphate [RHEA:13509]

Pathway: LPS lipid A biosynthesis (bacterial outer membrane biogenesis) in Mycolicibacterium chitae.
